(R)-pantothenate biosynthesis in Cryptococcus gattii WM276

Class: Cofactor biosynthesis. Proteins placed by automatic annotation (unreviewed entries).

Sub-pathway: (R)-pantoate from 3-methyl-2-oxobutanoate
Step 1 of 2: 3-methyl-2-oxobutanoate hydroxymethyltransferase (EC 2.1.2.11). Genes: CGB_D9410C (E6R531)
  (6R)-5,10-methylene-5,6,7,8-tetrahydrofolate + 3-methyl-2-oxobutanoate + H2O = 2-dehydropantoate + (6S)-5,6,7,8-tetrahydrofolate [RHEA:11824]

Sub-pathway: (R)-pantothenate from (R)-pantoate and beta-alanine
Step 1 of 1: pantoate--beta-alanine ligase (AMP-forming) (EC 6.3.2.1). Genes: CGB_I1230W (E6RBV0)
  (R)-pantoate + beta-alanine + ATP = (R)-pantothenate + AMP + diphosphate + H(+) [RHEA:10912]
